Serine biosynthesis in Paenimyroides aestuarii SCSIO 72103

Genome GCF_024628805.1 (Bacteroidota); 2 of 4 orthologous groups present.

- SerC, Phosphoserine aminotransferase (COG1932; EC 2.6.1.52): NPX36_RS12595 (WP_257499074.1, 354 aa)
- GlyA, Glycine/serine hydroxymethyltransferase (COG0112; EC 2.1.2.1): NPX36_RS13705 (WP_257499293.1, 424 aa)
Not found in this genome: SerA (COG0111), SerB (COG0560)
